Organism: Durio zibethinus
Source: MapMan bin assignment (PLAZA 5.0)

Genes assigned to this bin (2):
- Duzib140G0001
- Duzib093G1998

MapMan bin: Vesicle trafficking > Golgi-ER retrograde trafficking > vesicle tethering > COG tethering complex > component COG1
Identifier: 22.2.3.1.1
Parent bin: Vesicle trafficking > Golgi-ER retrograde trafficking > vesicle tethering > COG tethering complex
